Tetrahydrofolate interconversion in Glaucidium brasilianum

Class: One-carbon metabolism. Proteins placed by automatic annotation (unreviewed entries).

Member: glycine hydroxymethyltransferase (EC 2.1.2.1). Genes: Shmt1 (GLABRA_R02930, A0A7L0RJ75)
  (6R)-5,10-methylene-5,6,7,8-tetrahydrofolate + glycine + H2O = (6S)-5,6,7,8-tetrahydrofolate + L-serine [RHEA:15481]
Member: methylenetetrahydrofolate reductase (NADPH) (EC 1.5.1.53); methylenetetrahydrofolate reductase [NAD(P)H] (EC 1.5.1.20). Genes: Mthfr (GLABRA_R00167, A0A7L0RA37)
  (6S)-5-methyl-5,6,7,8-tetrahydrofolate + NADP(+) = (6R)-5,10-methylene-5,6,7,8-tetrahydrofolate + NADPH + H(+) [RHEA:19817]
Member: methenyltetrahydrofolate cyclohydrolase (EC 3.5.4.9); formate--tetrahydrofolate ligase (EC 6.3.4.3). Genes: Mthfd1 (GLABRA_R02336, A0A7L0RXN7)
  (6R)-5,10-methenyltetrahydrofolate + H2O = (6R)-10-formyltetrahydrofolate + H(+) [RHEA:23700]
  (6S)-5,6,7,8-tetrahydrofolate + formate + ATP = (6R)-10-formyltetrahydrofolate + ADP + phosphate [RHEA:20221]
Other members. Genes: Mthfd1l (GLABRA_R09249, A0A7L0RGA0), Shmt2 (GLABRA_R02464, A0A7L0SC21)
